# Cell cycle organisation > organellar DNA replication > genome stability maintenance > RecA-activity effector (RadA)

Organism: Secale cereale
Source: MapMan bin assignment (PLAZA 5.0)

Genes assigned to this bin (1):
- GWHGASIY021728

Identifier: 13.5.8.4
Parent bin: Cell cycle organisation > organellar DNA replication > genome stability maintenance
